A KEGG organism pathway
Organism: Klebsiella electrica (Prokaryotes > Bacteria > Enterobacteria > Klebsiella)
The steps and any description are KEGG's general ones. This genome's genes are matched to them by orthology.

Reactions:
Benzoyl phosphate => Benzoate. Benzoyl phosphate + H2O <=> Benzoate + Orthophosphate (R01421, EC 3.6.1.7). Catalysed by acylphosphatase: yccX (electrica_03323).
4-Hydroxybenzaldehyde => 4-Hydroxybenzoate. 4-Hydroxybenzaldehyde + NAD+ + H2O <=> 4-Hydroxybenzoate + NADH + H+ (R01293, EC 1.2.1.28). Catalysed by benzaldehyde dehydrogenase (NAD): vdh (electrica_02642), xylC (electrica_04646).
4-Hydroxyphenylglyoxylate => 4-Hydroxybenzaldehyde. 4-Hydroxyphenylglyoxylate <=> 4-Hydroxybenzaldehyde + CO2 (R02672, EC 4.1.1.7). Catalysed by benzoylformate decarboxylase: mdlC (electrica_01940).
alpha-Oxo-benzeneacetic acid => Benzaldehyde. alpha-Oxo-benzeneacetic acid <=> Benzaldehyde + CO2 (R01764, EC 4.1.1.7). Catalysed by benzoylformate decarboxylase: mdlC.
Benzaldehyde => Benzoate. Benzaldehyde + NAD+ + H2O <=> Benzoate + NADH + H+ (R01419, EC 1.2.1.28). Catalysed by benzaldehyde dehydrogenase (NAD): vdh, xylC.
Phenol => 4-Hydroxybenzoate. 4-Hydroxybenzoate <=> Phenol + CO2 (R01238, EC 4.1.1.61). Catalysed by vanillate/4-hydroxybenzoate decarboxylase subunit C: bsdC (electrica_00961).
Benzonitrile => Benzamide. Benzonitrile + H2O <=> Benzamide (R05596, EC 4.2.1.84). Catalysed by nitrile hydratase subunit alpha: nhhA (electrica_03209); nitrile hydratase subunit beta: nthB (electrica_03210).
Benzamide => Benzoate. Benzamide + H2O <=> Benzoate + Ammonia (R05590, EC 3.5.1.4). Catalysed by amidase: electrica_03208, mdlY_2 (electrica_03734).

This pathway is Aminobenzoate degradation - Klebsiella electrica.
KEGG pathway ree00627
Class: Metabolism > Xenobiotics biodegradation and metabolism
